Organism: Saprolegnia parasitica CBS 223.65. Proteins placed by automatic annotation (unreviewed entries).

Sub-pathway: N-acetyl-alpha-D-glucosamine 1-phosphate from alpha-D-glucosamine 6-phosphate (route I)
Step 1 of 2: glucosamine-phosphate N-acetyltransferase (EC 2.3.1.4). Genes: SPRG_02847 (A0A067CSZ4)
  D-glucosamine 6-phosphate + acetyl-CoA = N-acetyl-D-glucosamine 6-phosphate + CoA + H(+) [RHEA:10292]

Pathway: UDP-N-acetyl-alpha-D-glucosamine biosynthesis (nucleotide-sugar biosynthesis) in Saprolegnia parasitica CBS 223.65.
